Menaquinone biosynthesis in Paucilactobacillus nenjiangensis

Class: Quinol/quinone metabolism. Proteins placed by automatic annotation (unreviewed entries).

Other members. Genes: F0161_00455 (A0A5P1X212)
